# Streptomycin biosynthesis - Sulfuriferula nivalis
KEGG pathway sniv00521
Organism: Sulfuriferula nivalis (Prokaryotes > Bacteria > Betaproteobacteria > Sulfuriferula)
Derived from the reference map by orthology, which does not show that the pathway is active here.
Only part of this genome's gene assignments is listed here.
Class: Metabolism > Biosynthesis of other secondary metabolites

dTDP-L-Rha biosynthesis, Glc-1P => dTDP-L-Rha (module M00793, complete in this genome)
1) D-Glucose 1-phosphate => dTDP-glucose. dTTP + D-Glucose 1-phosphate <=> Diphosphate + dTDP-glucose (R02328, EC 2.7.7.24). Catalysed by glucose-1-phosphate thymidylyltransferase: rfbA (SFSGTM_01970).
2) dTDP-glucose => dTDP-4-oxo-6-deoxy-D-glucose. dTDP-glucose <=> dTDP-4-oxo-6-deoxy-D-glucose + H2O (R06513, EC 4.2.1.46). Catalysed by dTDP-glucose 4,6-dehydratase: rmlB_1 (SFSGTM_01980), rmlB_2 (SFSGTM_14660).
3) dTDP-4-oxo-6-deoxy-D-glucose <=> dTDP-4-dehydro-beta-L-rhamnose (R06514, EC 5.1.3.13). Catalysed by dTDP-4-dehydrorhamnose 3,5-epimerase: rfbC (SFSGTM_01960).
4) dTDP-4-dehydro-beta-L-rhamnose => dTDP-L-rhamnose. Reaction R02777.

Further reactions
D-Glucose 1-phosphate <=> D-Glucose 6-phosphate (R08639, EC 5.4.2.2). Catalysed by phosphomannomutase / phosphoglucomutase: pgm (SFSGTM_06530).
1D-myo-Inositol 3-phosphate => myo-Inositol. 1D-myo-Inositol 3-phosphate + H2O <=> myo-Inositol + Orthophosphate (R01187, EC 3.1.3.25). Catalysed by myo-inositol-1(or 4)-monophosphatase: SFSGTM_31360.
D-Glucose => D-Glucose 6-phosphate. ATP + D-Glucose <=> ADP + D-Glucose 6-phosphate (R00299, EC 2.7.1.2). Catalysed by glucokinase: glk_1 (SFSGTM_19830), glk_2 (SFSGTM_21810).

Modules complete in this genome
dTDP-L-Rha biosynthesis, Glc-1P => dTDP-L-Rha (M00793)
